7-cyano-7-deazaguanine biosynthesis in Paenibacillus prosopidis

Class: Purine metabolism. Proteins placed by automatic annotation (unreviewed entries).

Member: 6-carboxytetrahydropterin synthase (EC 4.1.2.50). Genes: DFP97_110149 (A0A368VW54), DFP97_10769 (A0A368W084)
  7,8-dihydroneopterin 3'-triphosphate + H2O = 6-carboxy-5,6,7,8-tetrahydropterin + triphosphate + acetaldehyde + 2 H(+) [RHEA:27966]
Member: 7-carboxy-7-deazaguanine synthase (EC 4.3.99.3). Genes: queE (DFP97_110150, A0A368VZ38)
  6-carboxy-5,6,7,8-tetrahydropterin + H(+) = 7-carboxy-7-carbaguanine + NH4(+) [RHEA:27974]
Member: 7-cyano-7-deazaguanine synthase (EC 6.3.4.20). Genes: queC (DFP97_110148, A0A368VUT6)
  7-carboxy-7-carbaguanine + NH4(+) + 2 ATP = 7-cyano-7-carbaguanine + 2 AMP + 2 diphosphate + 2 H(+) [RHEA:27982]
